A KEGG organism pathway
Organism: Paraburkholderia bryophila (Prokaryotes > Bacteria > Betaproteobacteria > Paraburkholderia)
Projected from a reference pathway through KEGG orthologs, so not all of it need apply to this organism.

## Reactions
  L-4-Hydroxyphenylglycine + L-Arginine + L-Serine => Nocardicin G. 5 ATP + 3 L-4-Hydroxyphenylglycine + L-Arginine + L-Serine + H2O <=> 5 AMP + 5 Diphosphate + Nocardicin G + L-4-Hydroxyphenylglycyl-L-arginine (R10880). Catalysed by MbtH protein: NDK50_23825.
  L-Aspartate => 4-Phospho-L-aspartate. ATP + L-Aspartate <=> ADP + 4-Phospho-L-aspartate (R00480, EC 2.7.2.4). Catalysed by aspartate kinase: NDK50_12945.
  Sulfate => Adenylyl sulfate. ATP + Sulfate <=> Diphosphate + Adenylyl sulfate (R00529, EC 2.7.7.4). Catalysed by sulfate adenylyltransferase subunit 1: NDK50_03830; sulfate adenylyltransferase subunit 2: cysD (NDK50_03825).
  Pyruvate + L-Aspartate 4-semialdehyde => (2S,4S)-4-Hydroxy-2,3,4,5-tetrahydrodipicolinate. L-Aspartate 4-semialdehyde + Pyruvate <=> (2S,4S)-4-Hydroxy-2,3,4,5-tetrahydrodipicolinate + H2O (R10147, EC 4.3.3.7). Catalysed by 4-hydroxy-tetrahydrodipicolinate synthase: NDK50_06265, NDK50_09935, dapA (NDK50_13170), NDK50_21460, dapA (NDK50_32180).
  (2S,4S)-4-Hydroxy-2,3,4,5-tetrahydrodipicolinate => 2,3,4,5-Tetrahydrodipicolinate. 2,3,4,5-Tetrahydrodipicolinate + NAD+ + H2O <=> (2S,4S)-4-Hydroxy-2,3,4,5-tetrahydrodipicolinate + NADH + H+ (R04198, EC 1.17.1.8). Catalysed by 4-hydroxy-tetrahydrodipicolinate reductase: dapB (NDK50_18050).
  (2S,4S)-4-Hydroxy-2,3,4,5-tetrahydrodipicolinate => 2,3,4,5-Tetrahydrodipicolinate. 2,3,4,5-Tetrahydrodipicolinate + NADP+ + H2O <=> (2S,4S)-4-Hydroxy-2,3,4,5-tetrahydrodipicolinate + NADPH + H+ (R04199, EC 1.17.1.8). Catalysed by 4-hydroxy-tetrahydrodipicolinate reductase: dapB.

## Other genes on the map
  asd (NDK50_35480): aspartate-semialdehyde dehydrogenase [K00133; EC 1.2.1.11]

Name of this pathway: Monobactam biosynthesis - Paraburkholderia bryophila
KEGG pathway pbry00261
Class: Metabolism > Biosynthesis of other secondary metabolites

Monobactams are beta-lactam antibiotics containing a monocyclic beta-lactam nucleus, which is structurally different from penicillin and cephalosporin core structures with another fused ring. This diagram shows biosynthesis of nocardicin A, a naturally occurring monobactam, via the pentapeptide formed by condensation of L-4-hydroxyphenylglycine (L-pHPG), L-arginine and L-serine. Other naturally occurring monobactams are also shown but the biosynthetic pathway is not yet fully characterized. Sulfazecin and other 3-aminomonobactamic acid derivatives are derived from serine or threonine, and tabtoxinine-beta-lactam is a phytotoxin. Aztreonam, a synthetic monobactam originally isolated as SQ 26,180 from Chromobacterium violaceum, is the first clinically used monobactam.
